AGORA2 Providencia stuartii MRSN 2154: Lipopolysaccharide biosynthesis
Organism: Providencia stuartii MRSN 2154
30 reactions and 34 genes.
Reactions are grouped by the subsystem they have in other AGORA2 strains.

1. 3-deoxy-D-manno-octulosonic-acid 8-phosphate synthease, reversible (KDOPSr), EC 2.5.1.55
   D-Arabinose 5-phosphate + Water + Phosphoenolpyruvate <=> 3-Deoxy-D-manno-octulosonate 8-phosphate + hydrogenphosphate  (cytoplasm)
   Genes: S70_RS19615

2. 3-deoxy-manno-octulosonate-8-phosphatase (KDOPP), EC 3.1.3.45
   Water + 3-Deoxy-D-manno-octulosonate 8-phosphate => 3-Deoxy-D-manno-2-octulosonate + hydrogenphosphate  (cytoplasm)
   Genes: S70_RS13795 or kdsC [WP_014657574.1]

3. 3-deoxy-manno-octulosonate cytidylyltransferase (KDOCT2), EC 2.7.7.38
   CTP + 3-Deoxy-D-manno-2-octulosonate => CMP-3-deoxy-D-manno-octulosonate + Diphosphate  (cytoplasm)
   Genes: S70_RS16815 or kdsB [WP_014657931.1] or sulA [WP_014657947.1] or S70_RS14740 or cdsA [WP_014657683.1] or S70_RS10755 or VQ573_RS19870 [WP_004924405.1]

4. 3-deoxy-D-manno-octulosonic acid transferase (CDOSKT), EC 2.4.99.13
   CMP-3-deoxy-D-manno-octulosonate + KDO-lipid IV(A) <=> CMP + proton + KDO(2)-lipid IV(A)  (cytoplasm)
   Genes: S70_RS10585

5. Endotoxin Synthesis (lauroyl transferase) (EDTXS1), EC 2.3.1.-
   Dodecanoyl-ACP (n-C12:0ACP) + KDO(2)-lipid IV(A) => acyl carrier protein + KDO(2)-lipid IV(A) with laurate  (cytoplasm)
   Genes: S70_RS19815 or VQ573_RS13415 [WP_004918492.1] or S70_RS17385 or S70_RS04275

6. Endotoxin Synthesis (myristoyl transferase) (EDTXS2), EC 2.3.1.-
   KDO(2)-lipid IV(A) with laurate + Myristoyl-ACP (n-C14:0ACP) => acyl carrier protein + KDO(2)-lipid (A)  (cytoplasm)

7. heptosyltransferase I (LPS core synthesis) (HEPT1), EC 2.4.1.-
   ADP-L-glycero-D-manno-heptose + KDO(2)-lipid (A) => ADP + proton + heptosyl-kdo2-lipidA  (cytoplasm)
   Genes: S70_RS10600

8. heptosyltransferase II (LPS core synthesis) (HEPT2), EC 2.4.1.-
   ADP-L-glycero-D-manno-heptose + heptosyl-kdo2-lipidA => ADP + proton + heptosyl-heptosyl-kdo2-lipidA  (cytoplasm)
   Genes: S70_RS10605

9. LPS heptose kinase I (LPS core synthesis) (HEPK1), EC 2.7.1.166
   ATP + heptosyl-heptosyl-kdo2-lipidA => ADP + proton + phospho-heptosyl-heptosyl-kdo2-lipidA  (cytoplasm)
   Genes: S70_RS10540

10. heptosyltransferase III (LPS core synthesis) (HEPT3), EC 2.4.1.-
   ADP-L-glycero-D-manno-heptose + phospho-heptosyl-heptosyl-kdo2-lipidA => ADP + proton + heptosyl-phospho-heptosyl-heptosyl-kdo2-lipidA  (cytoplasm)
   Genes: S70_RS10530

11. LPS heptose kinase II (LPS core synthesis) (HEPK2), EC 2.7.1.167
   ATP + heptosyl-phospho-heptosyl-heptosyl-kdo2-lipidA => ADP + proton + phospho-heptosyl-phospho-heptosyl-heptosyl-kdo2-lipidA  (cytoplasm)
   Genes: S70_RS10445

12. 3-deoxy-D-manno-octulosonic acid transferase III (LPS core biosynthesis) (MOAT3C), EC 2.4.99.12
   CMP-3-deoxy-D-manno-octulosonate + phospho-heptosyl-phospho-heptosyl-heptosyl-kdo2-lipidA => CMP + proton + kdo-phospho-heptosyl-phospho-heptosyl-heptosyl-kdo2-lipidA  (cytoplasm)

13. rhamnosyltransferase I (LPS core biosynthesis) (RHAT1), EC 2.4.1.-
   dTDP-L-rhamnose + kdo-phospho-heptosyl-phospho-heptosyl-heptosyl-kdo2-lipidA => dTDP + proton + inner core oligosaccharide lipid A (E coli)  (cytoplasm)

14. glucosyltransferase I (LPS core synthesis) (GLCTR1), EC 2.4.1.-
   inner core oligosaccharide lipid A (E coli) + UDPglucose => glucosyl-inner core oligosaccharide lipid A + proton + UDP  (cytoplasm)
   Genes: S70_RS10535

15. galactosyltransferase I (LPS core synthesis) (GALT1), EC 2.4.1.-
   glucosyl-inner core oligosaccharide lipid A + UDPglucose => galactosyl-glucosyl-inner core oligosaccharide lipid A + proton + UDP  (cytoplasm)

16. glucosyltransferase II (LPS core synthesis) (GLCTR2), EC 2.4.1.-
   galactosyl-glucosyl-inner core oligosaccharide lipid A + UDPglucose => glucosyl-galactosyl-glucosyl-inner core oligosaccharide lipid A + proton + UDP  (cytoplasm)
   Genes: S70_RS10545

17. glucosyltransferase III (LPS core synthesis) (GLCTR3), EC 2.4.1.-
   glucosyl-galactosyl-glucosyl-inner core oligosaccharide lipid A + UDPglucose => glucosyl-glucosyl-galactosyl-glucosyl-inner core oligosaccharide lipid A + proton + UDP  (cytoplasm)

18. heptosyltransferase IV (LPS core synthesis) (HEPT4), EC 2.4.1.56
   ADP-L-glycero-D-manno-heptose + glucosyl-glucosyl-galactosyl-glucosyl-inner core oligosaccharide lipid A => ADP + core oligosaccharide lipid A + proton  (cytoplasm)
   Genes: S70_RS10560

19. 3-deoxy-D-manno-octulosonic acid transferase (MOAT), EC 2.4.99.12
   CMP-3-deoxy-D-manno-octulosonate + 2,3,23-Tetrakis(beta-hydroxymyristoyl)-D-glucosaminyl-1,6-beta-D-glucosamine 1,4-bisphosphate => CMP + proton + KDO-lipid IV(A)  (cytoplasm)
   Genes: S70_RS10585

20. sedoheptulose 7-phosphate isomerase (reversible) (S7PIr), EC 5.3.1.-
   Sedoheptulose 7-phosphate <=> D-Glycero-D-manno-heptose 7-phosphate  (cytoplasm)

21. D-glycero-D-manno-heptose 7-phosphate kinase (GMHEPK), EC 2.7.1.167, 2.7.7.70
   ATP + D-Glycero-D-manno-heptose 7-phosphate => ADP + D-Glycero-D-manno-heptose 1,7-bisphosphate + proton  (cytoplasm)

22. D-glycero-D-manno-heptose 1,7-bisphosphate phosphatase (GMHEPPA), EC 3.1.3.82, 3.1.3.83
   D-Glycero-D-manno-heptose 1,7-bisphosphate + Water => D-Glycero-D-manno-heptose 1-phosphate + hydrogenphosphate  (cytoplasm)
   Genes: S70_RS14875

23. D-glycero-D-manno-hepose 1-phosphate adenyltransferase (GMHEPAT), EC 2.7.1.167, 2.7.7.70
   ATP + D-Glycero-D-manno-heptose 1-phosphate + proton => ADP-D-glycero-D-manno-heptose + Diphosphate  (cytoplasm)

24. ADP-D-glycero-D-manno-heptose epimerase (AGMHE), EC 5.1.3.20
   ADP-D-glycero-D-manno-heptose => ADP-L-glycero-D-manno-heptose  (cytoplasm)
   Genes: S70_RS10610

25. dTDP-4-dehydrorhamnose reductase, reversible (TDPDRRr), EC 1.1.1.133
   dTDP-4-dehydro-6-deoxy-L-mannose(2-) + proton + Nicotinamide adenine dinucleotide phosphate - reduced <=> dTDP-L-rhamnose + Nicotinamide adenine dinucleotide phosphate  (cytoplasm)

26. UDP-3-O-acetylglucosamine deacetylase (UHGADA), EC 3.5.1.108
   Water + UDP-3-O-(3-hydroxytetradecanoyl)-N-acetylglucosamine => Acetate + UDP-3-O-(3-hydroxytetradecanoyl)-D-glucosamine  (cytoplasm)
   Genes: lpxC [WP_004921892.1] or S70_RS03740

27. UDP-3-O-(3-hydroxymyristoyl)glucosamine acyltransferase (U23GAAT), EC 2.3.1.191
   (R)-3-Hydroxytetradecanoyl-[acyl-carrier protein] + UDP-3-O-(3-hydroxytetradecanoyl)-D-glucosamine => acyl carrier protein + proton + UDP-2,3-bis(3-hydroxytetradecanoyl)glucosamine  (cytoplasm)
   Genes: S70_RS14760

28. Lipid A disaccaride synthase (LPADSS), EC 2.4.1.182
   2,3-Bis(3-hydroxytetradecanoyl)-beta-D-glucosaminyl 1-phosphate + UDP-2,3-bis(3-hydroxytetradecanoyl)glucosamine => proton + Lipid A Disaccharide + UDP  (cytoplasm)
   Genes: S70_RS14775 or lpxB [WP_004916749.1]

29. Tetraacyldisaccharide 4kinase (TDSK), EC 2.7.1.130
   ATP + Lipid A Disaccharide => ADP + proton + 2,3,23-Tetrakis(beta-hydroxymyristoyl)-D-glucosaminyl-1,6-beta-D-glucosamine 1,4-bisphosphate  (cytoplasm)
   Genes: lpxK [WP_014657930.1] or S70_RS16800

30. UDP-sugar hydrolase (USHD), EC 3.6.1.45
   Water + UDP-2,3-bis(3-hydroxytetradecanoyl)glucosamine => 2 proton + 2,3-Bis(3-hydroxytetradecanoyl)-beta-D-glucosaminyl 1-phosphate + UMP  (cytoplasm)
   Genes: VQ573_RS05650 [WP_014656535.1] or S70_RS04675

Genes: S70_RS10610, S70_RS10585, S70_RS19815, VQ573_RS13415, S70_RS17385, S70_RS04275, S70_RS10535, S70_RS10545, S70_RS14875, S70_RS10540, S70_RS10445, S70_RS10600, S70_RS10605, S70_RS10530, S70_RS10560, S70_RS16815, kdsB, sulA, S70_RS14740, cdsA, S70_RS10755, VQ573_RS19870, S70_RS13795, kdsC, S70_RS19615, S70_RS14775, lpxB, lpxK, S70_RS16800, S70_RS14760, lpxC, S70_RS03740, VQ573_RS05650, S70_RS04675